DNA replication in Hymenobacter coccineus

Class: Genetic information processing. Proteins placed by automatic annotation (unreviewed entries).

Member: ribonucleoside-diphosphate reductase (EC 1.17.4.1). Genes: BEN49_16370 (A0A1G1TN33)
  a 2'-deoxyribonucleoside 5'-diphosphate + [thioredoxin]-disulfide + H2O = a ribonucleoside 5'-diphosphate + [thioredoxin]-dithiol [RHEA:23252]
